External stimuli response > temperature > cold response > cold sensor (COLD1)
Cucumis sativus, MapMan bin assignment (MapMan store resource 536)

Identifier: 26.4.3.1
Parent bin: External stimuli response > temperature > cold response

Genes assigned to this bin (1):
- csav3_2g014060
